# RNA processing > organelle machinery > RNA modification > tRNA modification > MnmA pathway

Organism: Carica papaya
Source: MapMan bin assignment (PLAZA 5.0)

RNA processing > organelle machinery > RNA modification > tRNA modification > MnmA pathway > tRNA thiouridylase (1):
- Cpa.g.sc84.62

Identifier: 16.11.3.1.1
Parent bin: RNA processing > organelle machinery > RNA modification > tRNA modification
Child terms with annotated genes: RNA processing > organelle machinery > RNA modification > tRNA modification > MnmA pathway > tRNA thiouridylase (1)
